Organism: Saccharum spontaneum
Source: MapMan bin assignment (PLAZA 5.0)

Genes assigned to this bin (3):
- Sspon.05G0007870-2B
- Sspon.05G0007870-3C
- Sspon.05G0007870-4D

MapMan bin: Protein homeostasis > autophagy > phagophore expansion > ATG12-ATG5-ATG16 conjugation system > ATG12-conjugation E2 protein (ATG10)
Identifier: 19.3.3.3.4
Parent bin: Protein homeostasis > autophagy > phagophore expansion > ATG12-ATG5-ATG16 conjugation system
